Organism: Streptomyces lydicamycinicus. Proteins placed by automatic annotation (unreviewed entries).

Sub-pathway: CDP-diacylglycerol from sn-glycerol 3-phosphate
Step 3 of 3: phosphatidate cytidylyltransferase (EC 2.7.7.41). Genes: cdsA (TPA0598_01_10530, A0A0P4R3C0)
  a 1,2-diacyl-sn-glycero-3-phosphate + CTP + H(+) = a CDP-1,2-diacyl-sn-glycerol + diphosphate [RHEA:16229]

Pathway: CDP-diacylglycerol biosynthesis (phospholipid metabolism) in Streptomyces lydicamycinicus.
